Betaine biosynthesis via choline pathway in Calocera cornea HHB12733

Class: Amine and polyamine biosynthesis. Proteins placed by automatic annotation (unreviewed entries).

Sub-pathway: betaine aldehyde from choline (monooxygenase route)
Step 1 of 1: choline monooxygenase (EC 1.14.15.7). Genes: CALCODRAFT_519389 (A0A165EA11), CALCODRAFT_506746 (A0A165IJV9)
  choline + 2 reduced [2Fe-2S]-[ferredoxin] + O2 + 2 H(+) = betaine aldehyde hydrate + 2 oxidized [2Fe-2S]-[ferredoxin] + H2O [RHEA:17769]
